Pathway: Folate biosynthesis - Hydrogenophaga pseudoflava
KEGG pathway hpse00790
Organism: Hydrogenophaga pseudoflava (Prokaryotes > Bacteria > Betaproteobacteria > Hydrogenophaga)
Genes are placed on KEGG's reference pathway by orthology. The organism may not use every step.
Class: Metabolism > Metabolism of cofactors and vitamins

Tetrahydrofolate biosynthesis, GTP => THF (module M00126, complete in this genome)
(1) GTP => Formamidopyrimidine nucleoside triphosphate. GTP + H2O <=> Formamidopyrimidine nucleoside triphosphate (R00428, EC 3.5.4.16). Catalysed by GTP cyclohydrolase IA: folE (HPF_19355).
(2) Formamidopyrimidine nucleoside triphosphate => 2,5-Diaminopyrimidine nucleoside triphosphate. Formamidopyrimidine nucleoside triphosphate + H2O <=> 2,5-Diaminopyrimidine nucleoside triphosphate + Formate (R05046, EC 3.5.4.16). Catalysed by GTP cyclohydrolase IA: folE.
(3) 2,5-Diaminopyrimidine nucleoside triphosphate <=> 2,5-Diamino-6-(5'-triphosphoryl-3',4'-trihydroxy-2'-oxopentyl)-amino-4-oxopyrimidine (R05048, EC 3.5.4.16). Catalysed by GTP cyclohydrolase IA: folE.
(4) 2,5-Diamino-6-(5'-triphosphoryl-3',4'-trihydroxy-2'-oxopentyl)-amino-4-oxopyrimidine => 7,8-Dihydroneopterin 3'-triphosphate. 7,8-Dihydroneopterin 3'-triphosphate + H2O <=> 2,5-Diamino-6-(5'-triphosphoryl-3',4'-trihydroxy-2'-oxopentyl)-amino-4-oxopyrimidine (R04639, EC 3.5.4.16). Catalysed by GTP cyclohydrolase IA: folE.
(5) 7,8-Dihydroneopterin 3'-triphosphate => Dihydroneopterin phosphate. 7,8-Dihydroneopterin 3'-triphosphate + H2O <=> Dihydroneopterin phosphate + Diphosphate (R04638, EC 3.6.1.67). Catalysed by dihydroneopterin triphosphate diphosphatase: nudB (HPF_19375).
(6) Dihydroneopterin phosphate => 7,8-Dihydroneopterin. Reaction R04621. No gene is listed for this step.
(7) 7,8-Dihydroneopterin => 6-(Hydroxymethyl)-7,8-dihydropterin. 7,8-Dihydroneopterin <=> Glycolaldehyde + 6-(Hydroxymethyl)-7,8-dihydropterin (R03504, EC 4.1.2.25). Catalysed by 7,8-dihydroneopterin aldolase/epimerase/oxygenase: HPF_20720.
(8) 6-(Hydroxymethyl)-7,8-dihydropterin => 6-Hydroxymethyl-7,8-dihydropterin diphosphate. ATP + 6-(Hydroxymethyl)-7,8-dihydropterin <=> AMP + 6-Hydroxymethyl-7,8-dihydropterin diphosphate (R03503, EC 2.7.6.3). Catalysed by 2-amino-4-hydroxy-6-hydroxymethyldihydropteridine diphosphokinase: folK (HPF_07165).
(9) From the product of step 7: 6-(Hydroxymethyl)-7,8-dihydropterin => Dihydropteroate. 6-(Hydroxymethyl)-7,8-dihydropterin + 4-Aminobenzoate <=> Dihydropteroate + H2O (R03066, EC 2.5.1.15). Catalysed by dihydropteroate synthase: folP (HPF_14595).
(10) From the product of step 8: 6-Hydroxymethyl-7,8-dihydropterin diphosphate => Dihydropteroate. 6-Hydroxymethyl-7,8-dihydropterin diphosphate + 4-Aminobenzoate <=> Diphosphate + Dihydropteroate (R03067, EC 2.5.1.15). Catalysed by dihydropteroate synthase: folP.
(11) Dihydropteroate => Dihydrofolate. ATP + Dihydropteroate + L-Glutamate <=> ADP + Orthophosphate + Dihydrofolate (R02237, EC 6.3.2.12, 6.3.2.17). Catalysed by dihydrofolate synthase / folylpolyglutamate synthase: folC (HPF_18240).
(12) Dihydrofolate <=> Tetrahydrofolate. Tetrahydrofolate + NAD+ <=> Dihydrofolate + NADH + H+ (R00936, EC 1.5.1.3). Catalysed by dihydrofolate reductase: folA (HPF_17105). Alternatively: Tetrahydrofolate + NADP+ <=> Dihydrofolate + NADPH + H+ (R00939, EC 1.5.1.3). Catalysed by dihydrofolate reductase: folA.

Molybdenum cofactor biosynthesis, GTP => molybdenum cofactor (module M00880, complete in this genome)
(1) GTP => (8S)-3',8-Cyclo-7,8-dihydroguanosine 5'-triphosphate. GTP + S-Adenosyl-L-methionine + Reduced acceptor <=> (8S)-3',8-Cyclo-7,8-dihydroguanosine 5'-triphosphate + 5'-Deoxyadenosine + L-Methionine + Acceptor (R09394, EC 4.1.99.22). Catalysed by GTP 3',8-cyclase: moaA (HPF_14230).
(2) (8S)-3',8-Cyclo-7,8-dihydroguanosine 5'-triphosphate => Precursor Z. (8S)-3',8-Cyclo-7,8-dihydroguanosine 5'-triphosphate + H2O <=> Precursor Z + Diphosphate (R11372, EC 4.6.1.17). Catalysed by cyclic pyranopterin monophosphate synthase: moaC (HPF_22790).
(3) Precursor Z => Molybdopterin. Precursor Z + 2 Thiocarboxy-[sulfur-carrier protein] <=> Molybdopterin + 2 Sulfur-carrier protein (R09395, EC 2.8.1.12). Catalysed by molybdopterin synthase catalytic subunit: moaE (HPF_10000).
(4) Molybdopterin => Adenylated molybdopterin. ATP + Molybdopterin <=> Diphosphate + Adenylated molybdopterin (R09726, EC 2.7.7.75). Catalysed by molybdopterin adenylyltransferase: mog (HPF_18350).
(5) Adenylated molybdopterin => Molybdoenzyme molybdenum cofactor. Adenylated molybdopterin + Molybdate <=> Molybdoenzyme molybdenum cofactor + AMP + H2O (R09735, EC 2.10.1.1). Catalysed by molybdopterin molybdotransferase: moeA1 (HPF_09990), moeA2 (HPF_14240).

PreQ1 biosynthesis, GTP => 7-Aminomethyl-7-deazaguanine (module M00988, partly present)
(1) GTP => Formamidopyrimidine nucleoside triphosphate. Reaction R00428 (folE), as in step 1 of module M00126.
(2) Formamidopyrimidine nucleoside triphosphate => 2,5-Diaminopyrimidine nucleoside triphosphate. Reaction R05046 (folE), as in step 2 of module M00126.
(3) 2,5-Diaminopyrimidine nucleoside triphosphate => 2,5-Diamino-6-(5'-triphosphoryl-3',4'-trihydroxy-2'-oxopentyl)-amino-4-oxopyrimidine. Reaction R05048 (folE), as in step 3 of module M00126.
(4) 2,5-Diamino-6-(5'-triphosphoryl-3',4'-trihydroxy-2'-oxopentyl)-amino-4-oxopyrimidine => 7,8-Dihydroneopterin 3'-triphosphate. Reaction R04639 (folE), as in step 4 of module M00126.
(5) 7,8-Dihydroneopterin 3'-triphosphate => 6-Carboxy-5,6,7,8-tetrahydropterin. Reaction R09959. No gene is listed for this step.
(6) 6-Carboxy-5,6,7,8-tetrahydropterin => 7-Carboxy-7-carbaguanine. Reaction R10002. No gene is listed for this step.
(7) 7-Carboxy-7-carbaguanine => 7-Cyano-7-carbaguanine. 2 ATP + Ammonia + 7-Carboxy-7-carbaguanine <=> 2 AMP + 2 Diphosphate + 7-Cyano-7-carbaguanine (R09978, EC 6.3.4.20). Catalysed by 7-cyano-7-deazaguanine synthase: queC (HPF_20150).
(8) 7-Cyano-7-carbaguanine => 7-Aminomethyl-7-carbaguanine. 7-Aminomethyl-7-carbaguanine + 2 NADP+ <=> 7-Cyano-7-carbaguanine + 2 NADPH + 2 H+ (R07605, EC 1.7.1.13). Catalysed by 7-cyano-7-deazaguanine reductase: queF (HPF_04890).

Further reactions
* GTP => 2,5-Diamino-6-(5-phospho-D-ribosylamino)pyrimidin-4(3H)-one. GTP + 4 H2O <=> Formate + 2,5-Diamino-6-(5-phospho-D-ribosylamino)pyrimidin-4(3H)-one + 2 Orthophosphate (R00425, EC 3.5.4.25). Catalysed by 3,4-dihydroxy 2-butanone 4-phosphate synthase / GTP cyclohydrolase II: ribBA2 (HPF_08805).
* 7,8-Dihydroneopterin => 7,8-Dihydroxanthopterin. 7,8-Dihydroneopterin + Oxygen <=> 7,8-Dihydroxanthopterin + Formate + Glycolaldehyde (R11037, EC 1.13.11.81). Catalysed by 7,8-dihydroneopterin aldolase/epimerase/oxygenase: HPF_20720.
* 7,8-Dihydroneopterin <=> 7,8-Dihydromonapterin (R11073, EC 5.1.99.8). Catalysed by 7,8-dihydroneopterin aldolase/epimerase/oxygenase: HPF_20720.
* Dihydrofolate <=> Folate. Dihydrofolate + NAD+ <=> Folate + NADH + H+ (R02235, EC 1.5.1.3). Catalysed by dihydrofolate reductase: folA.
* Folate => Tetrahydrofolate. Tetrahydrofolate + 2 NAD+ <=> Folate + 2 NADH + 2 H+ (R00937, EC 1.5.1.3). Catalysed by dihydrofolate reductase: folA.
* Tetrahydrofolate <=> THF-L-glutamate. ATP + Tetrahydrofolate + L-Glutamate <=> ADP + Orthophosphate + THF-L-glutamate (R00942, EC 6.3.2.17). Catalysed by dihydrofolate synthase / folylpolyglutamate synthase: folC.
* Folate => Tetrahydrofolate. Tetrahydrofolate + 2 NADP+ <=> Folate + 2 NADPH + 2 H+ (R00940, EC 1.5.1.3). Catalysed by dihydrofolate reductase: folA.
* Dihydrofolate <=> Folate. Dihydrofolate + NADP+ <=> Folate + NADPH + H+ (R02236, EC 1.5.1.3). Catalysed by dihydrofolate reductase: folA.
* Tetrahydrobiopterin => 4a-Hydroxytetrahydrobiopterin. L-Phenylalanine + Tetrahydrobiopterin + Oxygen <=> L-Tyrosine + 4a-Hydroxytetrahydrobiopterin (R07211, EC 1.14.16.1). Catalysed by phenylalanine-4-hydroxylase: phhA (HPF_08800).
* 4a-Hydroxytetrahydrobiopterin => Dihydrobiopterin. 4a-Hydroxytetrahydrobiopterin <=> Dihydrobiopterin + H2O (R04734, EC 4.2.1.96). Catalysed by 4a-hydroxytetrahydrobiopterin dehydratase: phhB (HPF_08795).
* 7,8-Dihydrobiopterin => Tetrahydrobiopterin. Tetrahydrobiopterin + NADP+ <=> 7,8-Dihydrobiopterin + NADPH + H+ (R11765, EC 1.5.1.3). Catalysed by dihydrofolate reductase: folA.
* Molybdoenzyme molybdenum cofactor => Guanylyl molybdenum cofactor. Molybdoenzyme molybdenum cofactor + GTP <=> Guanylyl molybdenum cofactor + Diphosphate (R11581, EC 2.7.7.77). Catalysed by molybdenum cofactor guanylyltransferase: mobA (HPF_14235).
* Chorismate => 4-Amino-4-deoxychorismate. Chorismate + L-Glutamine <=> 4-Amino-4-deoxychorismate + L-Glutamate (R01716, EC 2.6.1.85). Catalysed by para-aminobenzoate synthetase / 4-amino-4-deoxychorismate lyase: pabB (HPF_18365).
* 4-Amino-4-deoxychorismate => 4-Aminobenzoate. 4-Amino-4-deoxychorismate <=> 4-Aminobenzoate + Pyruvate (R05553, EC 4.1.3.38). Catalysed by para-aminobenzoate synthetase / 4-amino-4-deoxychorismate lyase: pabB.
* THF-polyglutamate <=> THF-polyglutamate. ATP + THF-polyglutamate(n) + L-Glutamate <=> ADP + Orthophosphate + THF-polyglutamate(n+1) (R04241, EC 6.3.2.17). Catalysed by dihydrofolate synthase / folylpolyglutamate synthase: folC.

Compounds on the reference map, across all species
GTP; Tetrahydrofolate; 5-Phospho-alpha-D-ribose 1-diphosphate; 4-Hydroxybenzoate; Chorismate; Glycolaldehyde; Dihydrobiopterin; Tetrahydrobiopterin; Dihydrofolate; Folate; 4-Aminobenzoate; Sepiapterin; Dihydropteroate; 5,6,7,8-Tetrahydromethanopterin; 6-(Hydroxymethyl)-7,8-dihydropterin; 2,5-Diamino-6-(5-phospho-D-ribosylamino)pyrimidin-4(3H)-one; Pyrimidodiazepine; 7,8-Dihydrobiopterin; THF-polyglutamate; 6-Pyruvoyltetrahydropterin; 6-Lactoyl-5,6,7,8-tetrahydropterin; 6-Hydroxymethyl-7,8-dihydropterin diphosphate; 7,8-Dihydroneopterin; 7,8-Dihydroneopterin 3'-triphosphate; Formamidopyrimidine nucleoside triphosphate; 2,5-Diaminopyrimidine nucleoside triphosphate; Molybdopterin; Dihydroneopterin phosphate; Neopterin; 7,8-Dihydromethanopterin; 2,5-Diamino-6-(5'-triphosphoryl-3',4'-trihydroxy-2'-oxopentyl)-amino-4-oxopyrimidine; Biopterin; THF-L-glutamate; 4-Amino-4-deoxychorismate; 4a-Hydroxytetrahydrobiopterin; 7-Cyano-7-carbaguanine; 7-Aminomethyl-7-carbaguanine; Molybdoenzyme molybdenum cofactor; Precursor Z; Tetrahydrosarcinapterin; Adenylated molybdopterin; Guanylyl molybdenum cofactor; 6-Carboxy-5,6,7,8-tetrahydropterin; 7-Carboxy-7-carbaguanine; L-threo-Tetrahydrobiopterin; 4-(beta-D-Ribofuranosyl)aniline 5'-phosphate; N-[(7,8-Dihydropterin-6-yl)methyl]-4-(beta-D-ribofuranosyl)aniline 5'-phosphate; 7,8-Dihydroneopterin 2'-phosphate; 7,8-Dihydroneopterin 2',3'-cyclic phosphate; 5,6,7,8-Tetrahydromonapterin; 7,8-Dihydromonapterin; 7,8-Dihydroxanthopterin; 7,8-Dihydromonapterin 3'-triphosphate; 4-(beta-D-Ribofuranosyl)phenol 5'-phosphate; (8S)-3',8-Cyclo-7,8-dihydroguanosine 5'-triphosphate; Cytidylyl molybdenum cofactor; Thio-molybdenum cofactor; 6-(1'-Hydroxy-2'-oxopropyl)-tetrahydropterin

Modules complete in this genome
* Tetrahydrofolate biosynthesis, GTP => THF (M00126)
* Molybdenum cofactor biosynthesis, GTP => molybdenum cofactor (M00880)

Related pathways
* Purine metabolism; Benzoate degradation; Phenylalanine, tyrosine and tryptophan biosynthesis; One carbon pool by folate; Methane metabolism
